Methionine and cysteine metabolism in Selaginella moellendorffii

Organism: Selaginella moellendorffii. PlantSEED functional roles with their genes and reactions; genes were assigned by protein similarity to curated Arabidopsis enzymes.

1-aminocyclopropane-1-carboxylate synthase (EC 4.4.1.14)
  genes: 91812, 75495
  S-Adenosyl-L-methionine <=> H+ + 5-Methylthioadenosine + 1-Aminocyclopropane-1-carboxylate
5'-methylthioadenosine nucleosidase (EC 3.2.2.16)
  genes: 98535
  H2O + 5-Methylthioadenosine <=> Adenine + 5-Methylthio-D-ribose
5-methylthioribose kinase (EC 2.7.1.100)
  genes: 88229
  ATP + 5-Methylthio-D-ribose <=> ADP + H+ + methylthioribose-1-phosphate
Methylthioribulose-1-phosphate dehydratase (EC 4.2.1.109)
  genes: 266773, 413766
  methylthioribulose-1-phosphate => H2O + 2,3-diketo5-methylthio-1-phosphopentane
2,3-diketo-5-methylthiopentyl-1-phosphate enolase-phosphatase (EC 3.1.3.77)
  genes: 266773, 413766
  2,3-diketo5-methylthio-1-phosphopentane <=> 2-Hydroxy-3-keto-5-methylthiopentenyl-1-phosphate
  H2O + 2-Hydroxy-3-keto-5-methylthiopentenyl-1-phosphate => Phosphate + 1,2-dihydroxy-3-keto-5-methylthiopentene
1,2-dihydroxy-3-keto-5-methylthiopentene dioxygenase (EC 1.13.11.54)
  genes: 407059, 270238, 85507, 230764, 6160, 75543, 416854, 410270
  O2 + 1,2-dihydroxy-3-keto-5-methylthiopentene => Formate + 2 H+ + 4-methylthio 2-oxobutyrate
Adenosylhomocysteinase (EC 3.3.1.1)
  genes: 158886
  H2O + S-Adenosyl-homocysteine <=> Homocysteine + Adenosine
Homocysteine S-methyltransferase (EC 2.1.1.10)
  genes: 168384, 88753
  S-Adenosyl-L-methionine + Homocysteine <=> S-Adenosyl-homocysteine + L-Methionine + H+
  Homocysteine + S-Methyl-L-methionine <=> 2 L-Methionine + H+
S-adenosylmethionine synthetase (EC 2.5.1.6)
  genes: 139062, 164791, 168213, 155092
  H2O + ATP + L-Methionine => Phosphate + PPi + S-Adenosyl-L-methionine
Homoserine kinase (EC 2.7.1.39)
  genes: 422443, 85034
  ATP + L-Homoserine <=> ADP + H+ + O-Phospho-L-homoserine
Cystathionine beta-lyase (EC 4.4.1.8)
  genes: 165967
  H2O + L-Cystathionine <=> NH3 + Pyruvate + Homocysteine
5-methyltetrahydropteroyltriglutamate--homocysteine methyltransferase (EC 2.1.1.14)
  genes: 171028
  Homocysteine + 5-Methyltetrahydropteroyltri-L-glutamate => L-Methionine + tetrahydropteroyl tri-L-glutamate
  Homocysteine + 5-Methyltetrahydrofolate => L-Methionine + Tetrahydrofolate
Methionine S-methyltransferase (EC 2.1.1.12)
  genes: 182508
  S-Adenosyl-L-methionine + L-Methionine <=> S-Adenosyl-homocysteine + S-Methyl-L-methionine
Cysteine synthase (EC 2.5.1.47)
  genes: 232271, 167719, 233668
  Acetyl-CoA + L-Serine + H2S <=> CoA + Acetate + L-Cysteine
Serine acetyltransferase (EC 2.3.1.30)
  genes: 97222, 101485, 80047
  Acetyl-CoA + L-Serine + H2S <=> CoA + Acetate + L-Cysteine

Class: Amino acids

MetaCyc pathways covered: S-adenosyl-L-methionine cycle II; S-methyl-L-methionine cycle; L-methionine biosynthesis II (plants); homocysteine and cysteine interconversion